Organism: Xenorhabdus poinarii G6. Proteins placed by automatic annotation (unreviewed entries).

Sub-pathway: 5-aminolevulinate from L-glutamyl-tRNA(Glu)
Step 1 of 2: glutamyl-tRNA reductase (EC 1.2.1.70). Genes: hemA (XPG1_1889, A0A068R3C4)
  (S)-4-amino-5-oxopentanoate + tRNA(Glu) + NADP(+) = L-glutamyl-tRNA(Glu) + NADPH + H(+) [RHEA:12344]
Step 2 of 2: glutamate-1-semialdehyde 2,1-aminomutase (EC 5.4.3.8). Genes: hemL (XPG1_0614, A0A068QZS6)
  (S)-4-amino-5-oxopentanoate = 5-aminolevulinate [RHEA:14265]

Sub-pathway: coproporphyrinogen-III from 5-aminolevulinate
Step 1 of 4: porphobilinogen synthase (EC 4.2.1.24). Genes: hemB (XPG1_0714, A0A068R001), hemB (XPG1_3069, A0A068R736)
  2 5-aminolevulinate = porphobilinogen + 2 H2O + H(+) [RHEA:24064]
Step 2 of 4: hydroxymethylbilane synthase (EC 2.5.1.61). Genes: hemC (XPG1_3466, A0A068R758)
  4 porphobilinogen + H2O = hydroxymethylbilane + 4 NH4(+) [RHEA:13185]
Step 3 of 4: uroporphyrinogen-III synthase (EC 4.2.1.75). Genes: hemD (XPG1_3467, A0A068R7A6)
  hydroxymethylbilane = uroporphyrinogen III + H2O [RHEA:18965]
Step 4 of 4: uroporphyrinogen decarboxylase (EC 4.1.1.37). Genes: hemE (XPG1_3144, A0A068R9F5)
  uroporphyrinogen III + 4 H(+) = coproporphyrinogen III + 4 CO2 [RHEA:19865]

Sub-pathway: protoporphyrinogen-IX from coproporphyrinogen-III (AdoMet route)
Step 1 of 1: coproporphyrinogen dehydrogenase (EC 1.3.98.3). Genes: hemN (XPG1_0159, A0A068QYG2)
  coproporphyrinogen III + 2 S-adenosyl-L-methionine = protoporphyrinogen IX + 2 5'-deoxyadenosine + 2 L-methionine + 2 CO2 [RHEA:15425]

Sub-pathway: protoporphyrinogen-IX from coproporphyrinogen-III (O2 route)
Step 1 of 1: coproporphyrinogen oxidase (EC 1.3.3.3). Genes: hemF (XPG1_1115, A0A068R3V5)
  coproporphyrinogen III + O2 + 2 H(+) = protoporphyrinogen IX + 2 CO2 + 2 H2O [RHEA:18257]

Sub-pathway: protoporphyrin-IX from protoporphyrinogen-IX
Step 1 of 1: protoporphyrinogen IX dehydrogenase (quinone) (EC 1.3.5.3). Genes: hemG (XPG1_3059, A0A068R723)
  protoporphyrinogen IX + 3 a quinone = protoporphyrin IX + 3 a quinol [RHEA:65032]
  protoporphyrinogen IX + 3 a menaquinone = protoporphyrin IX + 3 a menaquinol [RHEA:27409]
  protoporphyrinogen IX + 3 a ubiquinone = protoporphyrin IX + 3 a ubiquinol [RHEA:63936]

Pathway: protoporphyrin-IX biosynthesis (porphyrin-containing compound metabolism) in Xenorhabdus poinarii G6.
